Organism: Alteromonas naphthalenivorans. Proteins placed by automatic annotation (unreviewed entries).

Member: fructose-bisphosphatase (EC 3.1.3.11). Genes: fbp (ambt_17435, F5ZFD3)
  beta-D-fructose 1,6-bisphosphate + H2O = beta-D-fructose 6-phosphate + phosphate [RHEA:11064]
Member: pyruvate, water dikinase (EC 2.7.9.2). Genes: ambt_09865 (F5Z8V6)
  pyruvate + ATP + H2O = phosphoenolpyruvate + AMP + phosphate + 2 H(+) [RHEA:11364]
Member: glucose-6-phosphate isomerase (EC 5.3.1.9). Genes: pgi (ambt_01975, F5ZAH9)
  alpha-D-glucose 6-phosphate = beta-D-fructose 6-phosphate [RHEA:11816]
Member: triose-phosphate isomerase (EC 5.3.1.1). Genes: tpiA (ambt_09475, F5Z8M8)
  D-glyceraldehyde 3-phosphate = dihydroxyacetone phosphate [RHEA:18585]
Member: phosphoenolpyruvate carboxykinase (ATP) (EC 4.1.1.49). Genes: pckA (ambt_21360, F5ZFZ5)
  oxaloacetate + ATP = phosphoenolpyruvate + ADP + CO2 [RHEA:18617]

Pathway: gluconeogenesis (carbohydrate biosynthesis) in Alteromonas naphthalenivorans.
